Protein ubiquitination in Peucedramus taeniatus

Class: Protein modification. Proteins placed by automatic annotation (unreviewed entries).

Member: small monomeric GTPase (EC 3.6.5.2). Genes: Rab40c (PEUTAE_R01589, A0A852FAI5)
  GTP + H2O = GDP + phosphate + H(+) [RHEA:19669]
Member: non-specific serine/threonine protein kinase (EC 2.7.11.1). Genes: Dcaf1 (PEUTAE_R01771, A0A852FVR7)
  L-threonyl-[protein] + ATP = O-phospho-L-threonyl-[protein] + ADP + H(+) [RHEA:46608]
  L-seryl-[protein] + ATP = O-phospho-L-seryl-[protein] + ADP + H(+) [RHEA:17989]
Other members. Genes: Hectd1_0 (PEUTAE_R12758, A0A852EU70), Dtx3l_0 (PEUTAE_R06024, A0A852EVC7), Rnf114 (PEUTAE_R00382, A0A852EX01), Rnf138 (PEUTAE_R11028, A0A852EX28), Ifi35_1 (PEUTAE_R15141, A0A852EYJ4), Dtx3l_1 (PEUTAE_R13411, A0A852EYV0), Cbll1 (PEUTAE_R03681, A0A852EZ99), Mylip (PEUTAE_R05200, A0A852EZQ8), Dtx2 (PEUTAE_R08760, A0A852EZR7), Klhl25 (PEUTAE_R07661, A0A852EZZ4), Kctd21 (PEUTAE_R00971, A0A852F1C0), Cul1 (PEUTAE_R07133, A0A852F2E8), Klhl36 (PEUTAE_R08898, A0A852F367), Tulp4 (PEUTAE_R02592, A0A852F4K0), Dcaf13 (PEUTAE_R13839, A0A852F540), Asb5 (PEUTAE_R02189, A0A852F5J8), Socs1_0 (PEUTAE_R04964, A0A852F665), Anapc2 (PEUTAE_R05941, A0A852F6E4), Asb10 (PEUTAE_R07374, A0A852F6G2), Asb7 (PEUTAE_R13022, A0A852F6K1), Rnf185 (PEUTAE_R04345, A0A852F6N6), Prpf19 (PEUTAE_R01569, A0A852F7C7), Asb14 (PEUTAE_R01903, A0A852F7C8), Ddb1 (PEUTAE_R01571, A0A852F7E8), Sh3rf1 (PEUTAE_R14077, A0A852F7X1), Cbl (PEUTAE_R03458, A0A852F810), Fbxo25 (PEUTAE_R00973, A0A852F9W0), Siah3 (PEUTAE_R04825, A0A852FA07), Rnf182_0 (PEUTAE_R02928, A0A852FA45), Neurl2 (PEUTAE_R04325, A0A852FA58), Ltn1_1 (PEUTAE_R00613, A0A852FA96), Asb3 (PEUTAE_R03094, A0A852FAR3), Fbxo45 (PEUTAE_R04295, A0A852FB93), Hectd1_1 (PEUTAE_R14300, A0A852FBM9), Ube4a (PEUTAE_R07219, A0A852FBT0), Ube4b (PEUTAE_R01508, A0A852FC22), Cblb (PEUTAE_R02509, A0A852FC97), Rnf152 (PEUTAE_R01055, A0A852FCF9), Traf6 (PEUTAE_R14017, A0A852FCY2), Tiparp_1 (PEUTAE_R07557, A0A852FDR7), Mib1 (PEUTAE_R07699, A0A852FDV8), Nedd4l (PEUTAE_R13823, A0A852FDY5), Socs6 (PEUTAE_R14292, A0A852FE11), Asb12 (PEUTAE_R10074, A0A852FEY5), Socs3 (PEUTAE_R08800, A0A852FF38), Znrf3 (PEUTAE_R03962, A0A852FF60), Rad18 (PEUTAE_R08958, A0A852FF68), Cul4a (PEUTAE_R09221, A0A852FG37), Ltn1_0 (PEUTAE_R00612, A0A852FGV5), Spsb3 (PEUTAE_R03346, A0A852FHC8), Fbxo32 (PEUTAE_R03193, A0A852FI75), Rnf166 (PEUTAE_R10856, A0A852FI92), Spsb4 (PEUTAE_R09263, A0A852FIE8), Klhl22 (PEUTAE_R03973, A0A852FJ18), Rnf182_1 (PEUTAE_R00928, A0A852FJG2), Dtx3 (PEUTAE_R14490, A0A852FJK2), Asb2 (PEUTAE_R13636, A0A852FKJ2), Cish (PEUTAE_R05473, A0A852FKK3), Dtx4 (PEUTAE_R06299, A0A852FKL8), Wwp1_1 (PEUTAE_R08068, A0A852FL81), Rnf43 (PEUTAE_R00160, A0A852FLI0), March11 (PEUTAE_R09603, A0A852FLN8), Asb8 (PEUTAE_R06507, A0A852FLQ3), Siah1 (PEUTAE_R14143, A0A852FM22), Mkrn1_1 (PEUTAE_R09115, A0A852FN07), Rnf146 (PEUTAE_R08513, A0A852FN67), Wsb1 (PEUTAE_R13038, A0A852FNB2), Ubr3 (PEUTAE_R08379, A0A852FNG5), Fbxo43 (PEUTAE_R13098, A0A852FNN9), Asb6 (PEUTAE_R02708, A0A852FQ59), Spsb1 (PEUTAE_R11083, A0A852FQ61), Uhrf1 (PEUTAE_R10966, A0A852FQH3), Nedd4 (PEUTAE_R09504, A0A852FR06), Klhl17 (PEUTAE_R01844, A0A852FRH8), Rnf2 (PEUTAE_R09195, A0A852FRR3), Cul4b (PEUTAE_R00237, A0A852FS38), Asb11 (PEUTAE_R13224, A0A852FTA6), Siah2 (PEUTAE_R10341, A0A852FTR1), Fbxo5 (PEUTAE_R12265, A0A852FU94), Socs5 (PEUTAE_R06775, A0A852FV97), Smurf1 (PEUTAE_R05884, A0A852FW88), Wsb2 (PEUTAE_R00618, A0A852FWA2), Ubr2 (PEUTAE_R02749, A0A852FWR1), Socs4 (PEUTAE_R05044, A0A852FWT2), Asb4 (PEUTAE_R09299, A0A852FY41), Crbn (PEUTAE_R11105, A0A852FY69), Ubac1 (PEUTAE_R11668, A0A852FYV0), Trip12 (PEUTAE_R14351, A0A852FZE3), Uba6 (PEUTAE_R01545, A0A852G084), Fbxo31 (PEUTAE_R07415, A0A852G092), Dtx1 (PEUTAE_R00619, A0A852G0Z8), Itch (PEUTAE_R01868, A0A852G186), Anapc16 (PEUTAE_R04928, A0A852G268), Asb1 (PEUTAE_R13659, A0A852G5N4), Ubr1 (PEUTAE_R09876, A0A852G6V1), Klhl3 (PEUTAE_R13560, A0A852G8A3)
